Regulon: Carubv10002480m.g targets (part 2 of 2)
Species: Capsella rubella
Database: PlantRegMap
Method: promoter motif matches that lie in conserved elements or pass the FunTFBS conservation filter

Targets with a motif in a conserved element, continued:
Carubv10009581m.g, Carubv10009699m.g, Carubv10009744m.g, Carubv10009762m.g, Carubv10009770m.g, Carubv10009780m.g, Carubv10009796m.g, Carubv10009806m.g, Carubv10009810m.g, Carubv10009841m.g, Carubv10009878m.g, Carubv10009885m.g, Carubv10009904m.g, Carubv10009977m.g, Carubv10009983m.g, Carubv10009986m.g, Carubv10010006m.g, Carubv10010016m.g, Carubv10010022m.g, Carubv10010045m.g, Carubv10010047m.g, Carubv10010059m.g, Carubv10010073m.g, Carubv10010099m.g, Carubv10010178m.g,
Carubv10010188m.g, Carubv10010207m.g, Carubv10010213m.g, Carubv10010220m.g, Carubv10010222m.g, Carubv10010297m.g, Carubv10010304m.g, Carubv10010349m.g, Carubv10010364m.g, Carubv10010366m.g, Carubv10010371m.g, Carubv10010378m.g, Carubv10010380m.g, Carubv10010386m.g, Carubv10010389m.g, Carubv10010412m.g, Carubv10010421m.g, Carubv10010522m.g, Carubv10010523m.g, Carubv10010555m.g, Carubv10010564m.g, Carubv10010571m.g, Carubv10010662m.g, Carubv10010681m.g, Carubv10010690m.g,
Carubv10010692m.g, Carubv10010739m.g, Carubv10010749m.g, Carubv10010750m.g, Carubv10010850m.g, Carubv10010860m.g, Carubv10010862m.g, Carubv10010868m.g, Carubv10010880m.g, Carubv10010893m.g, Carubv10010908m.g, Carubv10010938m.g, Carubv10010950m.g, Carubv10010974m.g, Carubv10010978m.g, Carubv10010989m.g, Carubv10011014m.g, Carubv10011017m.g, Carubv10011024m.g, Carubv10011025m.g, Carubv10011035m.g, Carubv10011052m.g, Carubv10011053m.g, Carubv10011056m.g, Carubv10011058m.g,
Carubv10011093m.g, Carubv10011096m.g, Carubv10011098m.g, Carubv10011121m.g, Carubv10011125m.g, Carubv10011129m.g, Carubv10011161m.g, Carubv10011195m.g, Carubv10011205m.g, Carubv10011207m.g, Carubv10011256m.g, Carubv10011270m.g, Carubv10011279m.g, Carubv10011297m.g, Carubv10011327m.g, Carubv10011332m.g, Carubv10011359m.g, Carubv10011360m.g, Carubv10011423m.g, Carubv10011434m.g, Carubv10011435m.g, Carubv10011449m.g, Carubv10011462m.g, Carubv10011482m.g, Carubv10011536m.g,
Carubv10011566m.g, Carubv10011574m.g, Carubv10011605m.g, Carubv10011609m.g, Carubv10011615m.g, Carubv10011616m.g, Carubv10011629m.g, Carubv10011657m.g, Carubv10011719m.g, Carubv10011729m.g, Carubv10011755m.g, Carubv10011762m.g, Carubv10011781m.g, Carubv10011796m.g, Carubv10011814m.g, Carubv10011816m.g, Carubv10011849m.g, Carubv10011860m.g, Carubv10011869m.g, Carubv10011870m.g, Carubv10011874m.g, Carubv10011875m.g, Carubv10011895m.g, Carubv10011901m.g, Carubv10011926m.g,
Carubv10011939m.g, Carubv10011947m.g, Carubv10011954m.g, Carubv10011970m.g, Carubv10011973m.g, Carubv10011975m.g, Carubv10011992m.g, Carubv10011993m.g, Carubv10011995m.g, Carubv10012008m.g, Carubv10012011m.g, Carubv10012022m.g, Carubv10012042m.g, Carubv10012083m.g, Carubv10012107m.g, Carubv10012111m.g, Carubv10012119m.g, Carubv10012140m.g, Carubv10012145m.g, Carubv10012213m.g, Carubv10012218m.g, Carubv10012223m.g, Carubv10012232m.g, Carubv10012263m.g, Carubv10012278m.g,
Carubv10012312m.g, Carubv10012330m.g, Carubv10012343m.g, Carubv10012349m.g, Carubv10012365m.g, Carubv10012387m.g, Carubv10012395m.g, Carubv10012466m.g, Carubv10012492m.g, Carubv10012493m.g, Carubv10012498m.g, Carubv10012506m.g, Carubv10012520m.g, Carubv10012555m.g, Carubv10012558m.g, Carubv10012564m.g, Carubv10012577m.g, Carubv10012587m.g, Carubv10012604m.g, Carubv10012611m.g, Carubv10012625m.g, Carubv10012642m.g, Carubv10012655m.g, Carubv10012660m.g, Carubv10012664m.g,
Carubv10012679m.g, Carubv10012687m.g, Carubv10012722m.g, Carubv10012733m.g, Carubv10012757m.g, Carubv10012759m.g, Carubv10012760m.g, Carubv10012761m.g, Carubv10012765m.g, Carubv10012795m.g, Carubv10012846m.g, Carubv10012856m.g, Carubv10012916m.g, Carubv10012922m.g, Carubv10012929m.g, Carubv10012974m.g, Carubv10012982m.g, Carubv10012998m.g, Carubv10013038m.g, Carubv10013066m.g, Carubv10013082m.g, Carubv10013127m.g, Carubv10013138m.g, Carubv10013156m.g, Carubv10013163m.g,
Carubv10013165m.g, Carubv10013169m.g, Carubv10013192m.g, Carubv10013195m.g, Carubv10013210m.g, Carubv10013231m.g, Carubv10013233m.g, Carubv10013238m.g, Carubv10013250m.g, Carubv10013259m.g, Carubv10013262m.g, Carubv10013274m.g, Carubv10013322m.g, Carubv10013329m.g, Carubv10013361m.g, Carubv10013376m.g, Carubv10013405m.g, Carubv10013427m.g, Carubv10013522m.g, Carubv10013570m.g, Carubv10013587m.g, Carubv10013665m.g, Carubv10013704m.g, Carubv10013717m.g, Carubv10013783m.g,
Carubv10013800m.g, Carubv10013804m.g, Carubv10013852m.g, Carubv10013855m.g, Carubv10013865m.g, Carubv10013894m.g, Carubv10013897m.g, Carubv10013913m.g, Carubv10014007m.g, Carubv10014023m.g, Carubv10014115m.g, Carubv10014146m.g, Carubv10014151m.g, Carubv10014157m.g, Carubv10014193m.g, Carubv10014227m.g, Carubv10014236m.g, Carubv10014243m.g, Carubv10014256m.g, Carubv10014258m.g, Carubv10014280m.g, Carubv10014282m.g, Carubv10014289m.g, Carubv10014290m.g, Carubv10014308m.g,
Carubv10014313m.g, Carubv10014320m.g, Carubv10014328m.g, Carubv10014334m.g, Carubv10014383m.g, Carubv10014418m.g, Carubv10014433m.g, Carubv10014477m.g, Carubv10014484m.g, Carubv10014499m.g, Carubv10014516m.g, Carubv10014538m.g, Carubv10014561m.g, Carubv10014601m.g, Carubv10014602m.g, Carubv10014616m.g, Carubv10014628m.g, Carubv10014656m.g, Carubv10014713m.g, Carubv10014729m.g, Carubv10014751m.g, Carubv10014759m.g, Carubv10014777m.g, Carubv10014795m.g, Carubv10014820m.g,
Carubv10014863m.g, Carubv10014887m.g, Carubv10014909m.g, Carubv10014913m.g, Carubv10014915m.g, Carubv10014923m.g, Carubv10014928m.g, Carubv10014930m.g, Carubv10014932m.g, Carubv10014934m.g, Carubv10014943m.g, Carubv10014951m.g, Carubv10014954m.g, Carubv10014970m.g, Carubv10015013m.g, Carubv10015033m.g, Carubv10015056m.g, Carubv10015081m.g, Carubv10015092m.g, Carubv10015102m.g, Carubv10015106m.g, Carubv10015111m.g, Carubv10015115m.g, Carubv10015128m.g, Carubv10015136m.g,
Carubv10015149m.g, Carubv10015176m.g, Carubv10015190m.g, Carubv10015199m.g, Carubv10015217m.g, Carubv10015224m.g, Carubv10015256m.g, Carubv10015280m.g, Carubv10015283m.g, Carubv10015288m.g, Carubv10015292m.g, Carubv10015310m.g, Carubv10015320m.g, Carubv10015330m.g, Carubv10015336m.g, Carubv10015362m.g, Carubv10015381m.g, Carubv10015382m.g, Carubv10015436m.g, Carubv10015448m.g, Carubv10015450m.g, Carubv10015454m.g, Carubv10015456m.g, Carubv10015475m.g, Carubv10015507m.g,
Carubv10015514m.g, Carubv10015517m.g, Carubv10015521m.g, Carubv10015544m.g, Carubv10015551m.g, Carubv10015571m.g, Carubv10015574m.g, Carubv10015576m.g, Carubv10015596m.g, Carubv10015606m.g, Carubv10015636m.g, Carubv10015710m.g, Carubv10015721m.g, Carubv10015738m.g, Carubv10015742m.g, Carubv10015745m.g, Carubv10015749m.g, Carubv10015756m.g, Carubv10015855m.g, Carubv10015879m.g, Carubv10015897m.g, Carubv10015922m.g, Carubv10015924m.g, Carubv10015965m.g, Carubv10016005m.g,
Carubv10016013m.g, Carubv10016016m.g, Carubv10016030m.g, Carubv10016048m.g, Carubv10016067m.g, Carubv10016068m.g, Carubv10016072m.g, Carubv10016074m.g, Carubv10016081m.g, Carubv10016082m.g, Carubv10016091m.g, Carubv10016097m.g, Carubv10016145m.g, Carubv10016180m.g, Carubv10016181m.g, Carubv10016239m.g, Carubv10016242m.g, Carubv10016258m.g, Carubv10016260m.g, Carubv10016269m.g, Carubv10016280m.g, Carubv10016322m.g, Carubv10016430m.g, Carubv10016444m.g, Carubv10016456m.g,
Carubv10016472m.g, Carubv10016474m.g, Carubv10016476m.g, Carubv10016485m.g, Carubv10016535m.g, Carubv10016536m.g, Carubv10016591m.g, Carubv10016632m.g, Carubv10016636m.g, Carubv10016650m.g, Carubv10016669m.g, Carubv10016682m.g, Carubv10016683m.g, Carubv10016700m.g, Carubv10016731m.g, Carubv10016753m.g, Carubv10016818m.g, Carubv10016832m.g, Carubv10016835m.g, Carubv10016843m.g, Carubv10016858m.g, Carubv10016866m.g, Carubv10016901m.g, Carubv10016909m.g, Carubv10016941m.g,
Carubv10016956m.g, Carubv10016962m.g, Carubv10016975m.g, Carubv10017007m.g, Carubv10017010m.g, Carubv10017082m.g, Carubv10017095m.g, Carubv10017126m.g, Carubv10017187m.g, Carubv10017228m.g, Carubv10017248m.g, Carubv10017360m.g, Carubv10017425m.g, Carubv10017450m.g, Carubv10017471m.g, Carubv10017474m.g, Carubv10017476m.g, Carubv10017521m.g, Carubv10017530m.g, Carubv10017535m.g, Carubv10017542m.g, Carubv10017573m.g, Carubv10017593m.g, Carubv10017617m.g, Carubv10017620m.g,
Carubv10017647m.g, Carubv10017659m.g, Carubv10017705m.g, Carubv10017720m.g, Carubv10017729m.g, Carubv10017741m.g, Carubv10017747m.g, Carubv10017804m.g, Carubv10017826m.g, Carubv10017843m.g, Carubv10017869m.g, Carubv10017902m.g, Carubv10017920m.g, Carubv10017947m.g, Carubv10017977m.g, Carubv10017991m.g, Carubv10018002m.g, Carubv10018004m.g, Carubv10018034m.g, Carubv10018103m.g, Carubv10018110m.g, Carubv10018151m.g, Carubv10018159m.g, Carubv10018185m.g, Carubv10018200m.g,
Carubv10018224m.g, Carubv10018234m.g, Carubv10018248m.g, Carubv10018269m.g, Carubv10018271m.g, Carubv10018295m.g, Carubv10018305m.g, Carubv10018397m.g, Carubv10018402m.g, Carubv10018432m.g, Carubv10018436m.g, Carubv10018465m.g, Carubv10018473m.g, Carubv10018486m.g, Carubv10018492m.g, Carubv10018503m.g, Carubv10018527m.g, Carubv10018544m.g, Carubv10018575m.g, Carubv10018596m.g, Carubv10018600m.g, Carubv10018612m.g, Carubv10018632m.g, Carubv10018670m.g, Carubv10018673m.g,
Carubv10018679m.g, Carubv10018681m.g, Carubv10018685m.g, Carubv10018699m.g, Carubv10018719m.g, Carubv10018794m.g, Carubv10018821m.g, Carubv10018827m.g, Carubv10018843m.g, Carubv10018870m.g, Carubv10018887m.g, Carubv10018888m.g, Carubv10018919m.g, Carubv10018930m.g, Carubv10018958m.g, Carubv10018972m.g, Carubv10018990m.g, Carubv10019043m.g, Carubv10019044m.g, Carubv10019080m.g, Carubv10019117m.g, Carubv10019163m.g, Carubv10019171m.g, Carubv10019201m.g, Carubv10019217m.g,
Carubv10019245m.g, Carubv10019253m.g, Carubv10019267m.g, Carubv10019312m.g, Carubv10019325m.g, Carubv10019332m.g, Carubv10019357m.g, Carubv10019371m.g, Carubv10019408m.g, Carubv10019438m.g, Carubv10019440m.g, Carubv10019475m.g, Carubv10019476m.g, Carubv10019573m.g, Carubv10019578m.g, Carubv10019591m.g, Carubv10019617m.g, Carubv10019636m.g, Carubv10019674m.g, Carubv10019689m.g, Carubv10019690m.g, Carubv10019783m.g, Carubv10019786m.g, Carubv10019817m.g, Carubv10019921m.g,
Carubv10019928m.g, Carubv10019936m.g, Carubv10019957m.g, Carubv10020012m.g, Carubv10020072m.g, Carubv10020093m.g, Carubv10020133m.g, Carubv10020138m.g, Carubv10020154m.g, Carubv10020181m.g, Carubv10020202m.g, Carubv10020222m.g, Carubv10020251m.g, Carubv10020268m.g, Carubv10020269m.g, Carubv10020287m.g, Carubv10020327m.g, Carubv10020402m.g, Carubv10020419m.g, Carubv10020436m.g, Carubv10020504m.g, Carubv10020507m.g, Carubv10020518m.g, Carubv10020534m.g, Carubv10020556m.g,
Carubv10020561m.g, Carubv10020570m.g, Carubv10020588m.g, Carubv10020628m.g, Carubv10020646m.g, Carubv10020656m.g, Carubv10020670m.g, Carubv10020673m.g, Carubv10020674m.g, Carubv10020675m.g, Carubv10020733m.g, Carubv10020743m.g, Carubv10020756m.g, Carubv10020771m.g, Carubv10020816m.g, Carubv10020830m.g, Carubv10020861m.g, Carubv10020869m.g, Carubv10020891m.g, Carubv10020945m.g, Carubv10020964m.g, Carubv10020982m.g, Carubv10020995m.g, Carubv10021238m.g, Carubv10021246m.g,
Carubv10021264m.g, Carubv10021279m.g, Carubv10021293m.g, Carubv10021356m.g, Carubv10021371m.g, Carubv10021374m.g, Carubv10021388m.g, Carubv10021410m.g, Carubv10021422m.g, Carubv10021441m.g, Carubv10021490m.g, Carubv10021515m.g, Carubv10021516m.g, Carubv10021593m.g, Carubv10021601m.g, Carubv10021608m.g, Carubv10021633m.g, Carubv10021643m.g, Carubv10021669m.g, Carubv10021686m.g, Carubv10021692m.g, Carubv10021727m.g, Carubv10021800m.g, Carubv10021841m.g, Carubv10021904m.g,
Carubv10021918m.g, Carubv10021919m.g, Carubv10021932m.g, Carubv10021938m.g, Carubv10021948m.g, Carubv10021954m.g, Carubv10021987m.g, Carubv10021990m.g, Carubv10022005m.g, Carubv10022009m.g, Carubv10022021m.g, Carubv10022047m.g, Carubv10022055m.g, Carubv10022059m.g, Carubv10022083m.g, Carubv10022126m.g, Carubv10022135m.g, Carubv10022156m.g, Carubv10022168m.g, Carubv10022178m.g, Carubv10022180m.g, Carubv10022184m.g, Carubv10022207m.g, Carubv10022219m.g, Carubv10022220m.g,
Carubv10022221m.g, Carubv10022236m.g, Carubv10022246m.g, Carubv10022292m.g, Carubv10022300m.g, Carubv10022308m.g, Carubv10022360m.g, Carubv10022362m.g, Carubv10022381m.g, Carubv10022420m.g, Carubv10022422m.g, Carubv10022432m.g, Carubv10022452m.g, Carubv10022505m.g, Carubv10022556m.g, Carubv10022575m.g, Carubv10022591m.g, Carubv10022613m.g, Carubv10022653m.g, Carubv10022654m.g, Carubv10022707m.g, Carubv10022767m.g, Carubv10022777m.g, Carubv10022799m.g, Carubv10022866m.g,
Carubv10022887m.g, Carubv10022909m.g, Carubv10022910m.g, Carubv10022925m.g, Carubv10022953m.g, Carubv10022955m.g, Carubv10022970m.g, Carubv10022979m.g, Carubv10022984m.g, Carubv10022995m.g, Carubv10023003m.g, Carubv10023015m.g, Carubv10023047m.g, Carubv10023112m.g, Carubv10023125m.g, Carubv10023133m.g, Carubv10023180m.g, Carubv10023206m.g, Carubv10023269m.g, Carubv10023299m.g, Carubv10023316m.g, Carubv10023317m.g, Carubv10023386m.g, Carubv10023391m.g, Carubv10023410m.g,
Carubv10023422m.g, Carubv10023426m.g, Carubv10023439m.g, Carubv10023453m.g, Carubv10023498m.g, Carubv10023522m.g, Carubv10023537m.g, Carubv10023547m.g, Carubv10023551m.g, Carubv10023588m.g, Carubv10023669m.g, Carubv10023671m.g, Carubv10023723m.g, Carubv10023735m.g, Carubv10023864m.g, Carubv10023901m.g, Carubv10023918m.g, Carubv10023923m.g, Carubv10023929m.g, Carubv10023930m.g, Carubv10023962m.g, Carubv10023999m.g, Carubv10024016m.g, Carubv10024018m.g, Carubv10024041m.g,
Carubv10024059m.g, Carubv10024060m.g, Carubv10024076m.g, Carubv10024103m.g, Carubv10024114m.g, Carubv10024140m.g, Carubv10024204m.g, Carubv10024240m.g, Carubv10024243m.g, Carubv10024293m.g, Carubv10024379m.g, Carubv10024413m.g, Carubv10024423m.g, Carubv10024442m.g, Carubv10024484m.g, Carubv10024503m.g, Carubv10024516m.g, Carubv10024521m.g, Carubv10024523m.g, Carubv10024537m.g, Carubv10024578m.g, Carubv10024584m.g, Carubv10024613m.g, Carubv10024630m.g, Carubv10024658m.g,
Carubv10024675m.g, Carubv10024681m.g, Carubv10024687m.g, Carubv10024689m.g, Carubv10024692m.g, Carubv10024707m.g, Carubv10024760m.g, Carubv10024783m.g, Carubv10024801m.g, Carubv10024820m.g, Carubv10024832m.g, Carubv10024844m.g, Carubv10024850m.g, Carubv10024856m.g, Carubv10024892m.g, Carubv10024961m.g, Carubv10024996m.g, Carubv10025047m.g, Carubv10025080m.g, Carubv10025092m.g, Carubv10025099m.g, Carubv10025118m.g, Carubv10025153m.g, Carubv10025181m.g, Carubv10025189m.g,
Carubv10025220m.g, Carubv10025223m.g, Carubv10025225m.g, Carubv10025236m.g, Carubv10025262m.g, Carubv10025273m.g, Carubv10025278m.g, Carubv10025303m.g, Carubv10025307m.g, Carubv10025313m.g, Carubv10025350m.g, Carubv10025423m.g, Carubv10025424m.g, Carubv10025452m.g, Carubv10025461m.g, Carubv10025464m.g, Carubv10025478m.g, Carubv10025485m.g, Carubv10025494m.g, Carubv10025530m.g, Carubv10025539m.g, Carubv10025576m.g, Carubv10025588m.g, Carubv10025599m.g, Carubv10025602m.g,
Carubv10025695m.g, Carubv10025696m.g, Carubv10025710m.g, Carubv10025752m.g, Carubv10025754m.g, Carubv10025756m.g, Carubv10025773m.g, Carubv10025778m.g, Carubv10025786m.g, Carubv10025841m.g, Carubv10025880m.g, Carubv10025932m.g, Carubv10025965m.g, Carubv10025972m.g, Carubv10025975m.g, Carubv10025983m.g, Carubv10025984m.g, Carubv10026002m.g, Carubv10026025m.g, Carubv10026036m.g, Carubv10026041m.g, Carubv10026047m.g, Carubv10026064m.g, Carubv10026069m.g, Carubv10026076m.g,
Carubv10026094m.g, Carubv10026096m.g, Carubv10026110m.g, Carubv10026139m.g, Carubv10026153m.g, Carubv10026229m.g, Carubv10026249m.g, Carubv10026253m.g, Carubv10026270m.g, Carubv10026272m.g, Carubv10026288m.g, Carubv10026297m.g, Carubv10026302m.g, Carubv10026306m.g, Carubv10026402m.g, Carubv10026456m.g, Carubv10026472m.g, Carubv10026506m.g, Carubv10026509m.g, Carubv10026539m.g, Carubv10026543m.g, Carubv10026599m.g, Carubv10026676m.g, Carubv10026700m.g, Carubv10026708m.g,
Carubv10026784m.g, Carubv10026798m.g, Carubv10026831m.g, Carubv10026884m.g, Carubv10026939m.g, Carubv10026955m.g, Carubv10026960m.g, Carubv10026992m.g, Carubv10027003m.g, Carubv10027020m.g, Carubv10027029m.g, Carubv10027081m.g, Carubv10027087m.g, Carubv10027089m.g, Carubv10027161m.g, Carubv10027184m.g, Carubv10027202m.g, Carubv10027243m.g, Carubv10027252m.g, Carubv10027279m.g, Carubv10027290m.g, Carubv10027359m.g, Carubv10027361m.g, Carubv10027507m.g, Carubv10027547m.g,
Carubv10027548m.g, Carubv10027565m.g, Carubv10027572m.g, Carubv10027573m.g, Carubv10027621m.g, Carubv10027633m.g, Carubv10027657m.g, Carubv10027687m.g, Carubv10027703m.g, Carubv10027704m.g, Carubv10027720m.g, Carubv10027752m.g, Carubv10027758m.g, Carubv10027800m.g, Carubv10027824m.g, Carubv10027834m.g, Carubv10027890m.g, Carubv10027896m.g, Carubv10027923m.g, Carubv10027943m.g, Carubv10027964m.g, Carubv10027997m.g, Carubv10028020m.g, Carubv10028025m.g, Carubv10028029m.g,
Carubv10028061m.g, Carubv10028073m.g, Carubv10028075m.g, Carubv10028077m.g, Carubv10028138m.g, Carubv10028172m.g, Carubv10028185m.g, Carubv10028203m.g, Carubv10028210m.g, Carubv10028225m.g, Carubv10028227m.g, Carubv10028249m.g, Carubv10028275m.g, Carubv10028282m.g, Carubv10028289m.g, Carubv10028295m.g, Carubv10028313m.g, Carubv10028330m.g, Carubv10028354m.g, Carubv10028359m.g, Carubv10028377m.g, Carubv10028382m.g, Carubv10028457m.g, Carubv10028458m.g, Carubv10028477m.g,
Carubv10028484m.g, Carubv10028527m.g, Carubv10028541m.g, Carubv10028602m.g, Carubv10028613m.g, Carubv10028616m.g, Carubv10028629m.g, Carubv10028646m.g
